Wybutosine-tRNA(Phe) biosynthesis in Diplocarpon coronariae

Class: tRNA modification. Proteins placed by automatic annotation (unreviewed entries).

Member: tRNA 4-demethylwyosine synthase (AdoMet-dependent) (EC 4.1.3.44). Genes: B2J93_6237 (A0A218ZEF6)
  N(1)-methylguanosine(37) in tRNA(Phe) + pyruvate + S-adenosyl-L-methionine = 4-demethylwyosine(37) in tRNA(Phe) + 5'-deoxyadenosine + L-methionine + CO2 + H2O [RHEA:36347]
Member: tRNA(Phe) (4-demethylwyosine(37)-C(7)) aminocarboxypropyltransferase (EC 2.5.1.114). Genes: B2J93_8151 (A0A218YTQ8)
  4-demethylwyosine(37) in tRNA(Phe) + S-adenosyl-L-methionine = 4-demethyl-7-[(3S)-3-amino-3-carboxypropyl]wyosine(37) in tRNA(Phe) + S-methyl-5'-thioadenosine + H(+) [RHEA:36355]
Member: tRNA(Phe) {7-[3-amino-3-(methoxycarbonyl)propyl]wyosine(37)-N}-methoxycarbonyltransferase (EC 2.3.1.231); tRNA(Phe) [7-(3-amino-3-carboxypropyl)wyosine(37)-O]-methyltransferase (EC 2.1.1.290). Genes: B2J93_1501 (A0A218Z1V5)
  7-[(3S)-(3-amino-3-methoxycarbonyl)propyl]wyosine(37) in tRNA(Phe) + S-adenosyl-L-methionine + CO2 = wybutosine(37) in tRNA(Phe) + S-adenosyl-L-homocysteine + 2 H(+) [RHEA:37119]
  7-[(3S)-3-amino-3-carboxypropyl]wyosine(37) in tRNA(Phe) + S-adenosyl-L-methionine = 7-[(3S)-(3-amino-3-methoxycarbonyl)propyl]wyosine(37) in tRNA(Phe) + S-adenosyl-L-homocysteine [RHEA:36903]
